Protein export - Acetobacter ghanensis
KEGG pathway aghn03060
Organism: Acetobacter ghanensis (Prokaryotes > Bacteria > Alphaproteobacteria > Acetobacter)
The steps and any description are KEGG's general ones. This genome's genes are matched to them by orthology.
Only part of this genome's gene assignments is listed here.
Class: Genetic Information Processing > Folding, sorting and degradation

Genes
- secG (AGA_1705): preprotein translocase subunit SecG [K03075]
- secY (AGA_1409): preprotein translocase subunit SecY [K03076]
